Adenosylcobalamin biosynthesis in Pseudooceanicola albus

Class: Cofactor biosynthesis. Proteins placed by automatic annotation (unreviewed entries).

Sub-pathway: cob(II)yrinate a,c-diamide from precorrin-2 (aerobic route)
Step 9 of 10: hydrogenobyrinic acid a,c-diamide synthase (glutamine-hydrolyzing) (EC 6.3.5.9). Genes: cobB (GR170_23860, A0A6L7GA14)
  hydrogenobyrinate + 2 L-glutamine + 2 ATP + 2 H2O = hydrogenobyrinate a,c-diamide + 2 L-glutamate + 2 ADP + 2 phosphate + 2 H(+) [RHEA:12544]

Sub-pathway: cob(II)yrinate a,c-diamide from sirohydrochlorin (anaerobic route)
Step 6 of 10: cobalt-precorrin-5B (C(1))-methyltransferase (EC 2.1.1.195). Genes: cbiD (GR170_23870, A0A6L7GBC8)
  Co-precorrin-5B + S-adenosyl-L-methionine = Co-precorrin-6A + S-adenosyl-L-homocysteine [RHEA:26285]

Sub-pathway: adenosylcobalamin from cob(II)yrinate a,c-diamide
Step 2 of 7: corrinoid adenosyltransferase (EC 2.5.1.17). Genes: GR170_20670 (A0A6L7G9I7)
  2 cob(II)yrinate a,c diamide + reduced [electron-transfer flavoprotein] + 2 ATP = 2 adenosylcob(III)yrinate a,c-diamide + 2 triphosphate + oxidized [electron-transfer flavoprotein] + 3 H(+) [RHEA:11528]
  2 cob(II)alamin + reduced [electron-transfer flavoprotein] + 2 ATP = 2 adenosylcob(III)alamin + 2 triphosphate + oxidized [electron-transfer flavoprotein] + 3 H(+) [RHEA:28671]
Step 2 of 7: corrinoid adenosyltransferase (EC 2.5.1.17). Genes: cobO (GR170_11425, A0A6L7G4J8)
  2 cob(II)alamin + reduced [electron-transfer flavoprotein] + 2 ATP = 2 adenosylcob(III)alamin + 2 triphosphate + oxidized [electron-transfer flavoprotein] + 3 H(+) [RHEA:28671]
  2 cob(II)yrinate a,c diamide + reduced [electron-transfer flavoprotein] + 2 ATP = 2 adenosylcob(III)yrinate a,c-diamide + 2 triphosphate + oxidized [electron-transfer flavoprotein] + 3 H(+) [RHEA:11528]
Step 5 of 7: adenosylcobinamide-phosphate guanylyltransferase (EC 2.7.7.62); adenosylcobinamide kinase (EC 2.7.1.156). Genes: cobU (GR170_09625, A0A6L7G169)
  adenosylcob(III)inamide phosphate + GTP + H(+) = adenosylcob(III)inamide-GDP + diphosphate [RHEA:22712]
  adenosylcob(III)inamide + ATP = adenosylcob(III)inamide phosphate + ADP + H(+) [RHEA:15769]
  adenosylcob(III)inamide + GTP = adenosylcob(III)inamide phosphate + GDP + H(+) [RHEA:15765]
Step 7 of 7: adenosylcobinamide-GDP ribazoletransferase (EC 2.7.8.26). Genes: cobS (GR170_07025, A0A6L7G0W5)
  alpha-ribazole 5'-phosphate + adenosylcob(III)inamide-GDP = adenosylcob(III)alamin 5'-phosphate + GMP + H(+) [RHEA:23560]
  alpha-ribazole + adenosylcob(III)inamide-GDP = adenosylcob(III)alamin + GMP + H(+) [RHEA:16049]

Not placed at a step:
Other members. Genes: cobM (GR170_11310, A0A6L7G221), cobJ (GR170_11315, A0A6L7G2T0), cobD (GR170_11365, A0A6L7G2T7), cbiE (GR170_11325, A0A6L7G4H9), GR170_11330 (A0A6L7G4J2), cobI (GR170_11320, A0A6L7G4T6), cobQ (GR170_14070, A0A6L7G6N4), GR170_23875 (A0A6L7GBH4)
